Organism: Manacus vitellinus. Proteins placed by automatic annotation (unreviewed entries).

Sub-pathway: L-glutamate from L-proline
Step 2 of 2: L-glutamate gamma-semialdehyde dehydrogenase (EC 1.2.1.88). Genes: N305_05193 (A0A093QBI1)
  L-glutamate 5-semialdehyde + NAD(+) + H2O = L-glutamate + NADH + 2 H(+) [RHEA:30235]

Pathway: L-proline degradation into L-glutamate (amino-acid degradation) in Manacus vitellinus.
